Organism: Microbacterium rhizomatis. Proteins placed by automatic annotation (unreviewed entries).

Sub-pathway: (R,R)-butane-2,3-diol from pyruvate
Step 2 of 3: acetolactate decarboxylase (EC 4.1.1.5). Genes: budA (F6B43_17645, A0A5J5IZV6)
  (2S)-2-acetolactate + H(+) = (R)-acetoin + CO2 [RHEA:21580]

Pathway: (R,R)-butane-2,3-diol biosynthesis (polyol metabolism) in Microbacterium rhizomatis.
